L-lysine degradation via saccharopine pathway in Candidatus Ichthyocystis hellenicum

Class: Amino-acid degradation. Proteins placed by automatic annotation (unreviewed entries).

Sub-pathway: glutaryl-CoA from L-lysine
Step 6 of 6: dihydrolipoyllysine-residue succinyltransferase (EC 2.3.1.61). Genes: sucB (Ark11_1273, A0A0S4M315)
  N(6)-[(R)-dihydrolipoyl]-L-lysyl-[protein] + succinyl-CoA = N(6)-[(R)-S(8)-succinyldihydrolipoyl]-L-lysyl-[protein] + CoA [RHEA:15213]
